A KEGG organism pathway
Organism: Actinokineospora auranticolor (Prokaryotes > Bacteria > Actinomycetota > Actinokineospora)
The steps and any description are KEGG's general ones. This genome's genes are matched to them by orthology.
Only part of this genome's gene assignments is listed here.

## Genes
- V5P93_006310: AMP-dependent synthetase/ligase [K01897; EC 6.2.1.3]
- nudC (V5P93_001067): NAD+ diphosphatase [K03426; EC 3.6.1.22]
- V5P93_004278: catalase [K03781; EC 1.11.1.6]
- V5P93_005237: catalase [K03781; EC 1.11.1.6]

The pathway described above: Peroxisome - Actinokineospora auranticolor
KEGG pathway aaur04146
Class: Cellular Processes > Transport and catabolism

Peroxisomes are essential organelles that play a key role in redox signalling and lipid homeostasis. They contribute to many crucial metabolic processes such as fatty acid oxidation, biosynthesis of ether lipids and free radical detoxification. The biogenesis of peroxisomes starts with the early peroxins PEX3, PEX16 and PEX19 and proceeds via several steps. The import of membrane proteins into peroxisomes needs PEX19 for recognition, targeting and insertion via docking at PEX3. Matrix proteins in the cytosol are recognized by peroxisomal targeting signals (PTS) and transported to the docking complex at the peroxisomal membrane. Peroxisomes' deficiencies lead to severe and often fatal inherited peroxisomal disorders (PD). PDs are usually classified in two groups. The first group is disorders of peroxisome biogenesis which include Zellweger syndrome, and the second group is single peroxisomal enzyme deficiencies.
